MapMan bin: Nucleotide metabolism > pyrimidines > de novo biosynthesis > dihydroorotate dehydrogenase (PYRD)
Species: Oryza sativa Japonica Group
Database: MapMan bin assignment (MapMan store resource 541)
Identifier: 6.2.1.4
Parent bin: Nucleotide metabolism > pyrimidines > de novo biosynthesis

Genes assigned to this bin (1):
- LOC4337396 (dihydroorotate dehydrogenase (quinone), mitochondrial-like)
